MapMan bin: Photosynthesis > photophosphorylation > photosystem II > repair and reassembly cycle > assembly factor (MET1)
Species: Lotus japonicus
Database: MapMan bin assignment (PLAZA 5.0)
Identifier: 1.1.1.4.7
Parent bin: Photosynthesis > photophosphorylation > photosystem II > repair and reassembly cycle

Genes assigned to this bin (1):
- Lj4g0005740
